Acetyl-CoA biosynthesis in Flammeovirga aprica JL-4

Class: Metabolic intermediate biosynthesis. Proteins placed by automatic annotation (unreviewed entries).

Sub-pathway: acetyl-CoA from acetate
Step 1 of 2: acetate kinase (EC 2.7.2.1). Genes: ackA (HHU12_23260, A0A7X9RY88), ackA (HHU12_30485, A0A7X9XD17)
  acetate + ATP = acetyl phosphate + ADP [RHEA:11352]
Step 2 of 2: phosphate acetyltransferase (EC 2.3.1.8). Genes: pta (HHU12_23265, A0A7X9RYE6)
  acetyl-CoA + phosphate = acetyl phosphate + CoA [RHEA:19521]
